A KEGG organism pathway
Organism: Thalassotalea fonticola (Prokaryotes > Bacteria > other Gammaproteobacteria > Thalassotalea)
Projected from a reference pathway through KEGG orthologs, so not all of it need apply to this organism.
Only part of this genome's gene assignments is listed here.

Reaction sequence 1 (genes listed for only part of it)
(1) Chorismate <=> 4-Hydroxybenzoate. Reaction R01302.
(2) 4-Hydroxybenzoate + all-trans-Polyprenyl diphosphate => 4-Hydroxy-3-polyprenylbenzoate. all-trans-Polyprenyl diphosphate + 4-Hydroxybenzoate <=> 4-Hydroxy-3-polyprenylbenzoate + Diphosphate (R05000, EC 2.5.1.39). Catalysed by 4-hydroxybenzoate polyprenyltransferase: ubiA (RI844_16035).
(3) 4-Hydroxy-3-polyprenylbenzoate => 2-Polyprenylphenol. 2-Polyprenylphenol + CO2 <=> 4-Hydroxy-3-polyprenylbenzoate (R04985, EC 4.1.1.98). Catalysed by 4-hydroxy-3-polyprenylbenzoate decarboxylase: ubiD (RI844_12005).
(4) 2-Polyprenylphenol => 2-Polyprenyl-6-hydroxyphenol. Reaction R08768.
(5) 2-Polyprenyl-6-hydroxyphenol => 2-Polyprenyl-6-methoxyphenol. 2-Polyprenyl-6-hydroxyphenol + S-Adenosyl-L-methionine <=> 2-Polyprenyl-6-methoxyphenol + S-Adenosyl-L-homocysteine (R08769, EC 2.1.1.222). Catalysed by 2-polyprenyl-6-hydroxyphenyl methylase / 3-demethylubiquinone-9 3-methyltransferase: ubiG (RI844_01530).
(6) 2-Polyprenyl-6-methoxyphenol => 2-Methoxy-6-all-trans-polyprenyl-1,4-benzoquinol. 2-Polyprenyl-6-methoxyphenol + Oxygen <=> 2-Methoxy-6-all-trans-polyprenyl-1,4-benzoquinol + H2O (R12658, EC 1.14.13.-). Catalysed by 2-octaprenyl-6-methoxyphenol hydroxylase: ubiH (RI844_08535).
(7) 2-Methoxy-6-all-trans-polyprenyl-1,4-benzoquinol => 5-Methoxy-2-methyl-3-(all-trans-polyprenyl)benzene-1,4-diol. S-Adenosyl-L-methionine + 2-Methoxy-6-all-trans-polyprenyl-1,4-benzoquinol <=> S-Adenosyl-L-homocysteine + 5-Methoxy-2-methyl-3-(all-trans-polyprenyl)benzene-1,4-diol (R09737, EC 2.1.1.201). Catalysed by demethylmenaquinone methyltransferase / 2-methoxy-6-polyprenyl-1,4-benzoquinol methylase: ubiE (RI844_11890).
(8) 5-Methoxy-2-methyl-3-(all-trans-polyprenyl)benzene-1,4-diol => 3-Demethylubiquinol. Reaction R12067.
(9) 3-Demethylubiquinol => Ubiquinol. S-Adenosyl-L-methionine + 3-Demethylubiquinol <=> S-Adenosyl-L-homocysteine + Ubiquinol (R12657, EC 2.1.1.64). Catalysed by 2-polyprenyl-6-hydroxyphenyl methylase / 3-demethylubiquinone-9 3-methyltransferase: ubiG.

Further reactions
Demethylmenaquinol => Menaquinol. Demethylmenaquinol + S-Adenosyl-L-methionine <=> Menaquinol + S-Adenosyl-L-homocysteine (R09736, EC 2.1.1.163). Catalysed by demethylmenaquinone methyltransferase / 2-methoxy-6-polyprenyl-1,4-benzoquinol methylase: ubiE.
2-Polyprenyl-6-methoxyphenol + Oxygen <=> 2-Polyprenyl-6-methoxy-1,4-benzoquinone + H2O (R08773, EC 1.14.13.-). Catalysed by 2-octaprenyl-6-methoxyphenol hydroxylase: ubiH.
2-Polyprenyl-6-methoxy-1,4-benzoquinone + S-Adenosyl-L-methionine <=> 2-Polyprenyl-3-methyl-6-methoxy-1,4-benzoquinone + S-Adenosyl-L-homocysteine (R08774). Catalysed by demethylmenaquinone methyltransferase / 2-methoxy-6-polyprenyl-1,4-benzoquinol methylase: ubiE.

Name of this pathway: Ubiquinone and other terpenoid-quinone biosynthesis - Thalassotalea fonticola
KEGG pathway tft00130
Class: Metabolism > Metabolism of cofactors and vitamins

Modules complete in this genome
Ubiquinone biosynthesis, prokaryotes, chorismate (+ polyprenyl-PP) => ubiquinol (M00117)
